Organism: Mesoflavibacter zeaxanthinifaciens subsp. sabulilitoris. Proteins placed by automatic annotation (unreviewed entries).

Sub-pathway: quinolinate from L-kynurenine
Step 1 of 3: kynurenine 3-monooxygenase (EC 1.14.13.9). Genes: kmo (C7H61_01915, A0A2T1NM22)
  L-kynurenine + NADPH + O2 + H(+) = 3-hydroxy-L-kynurenine + NADP(+) + H2O [RHEA:20545]
Step 2 of 3: kynureninase (EC 3.7.1.3). Genes: kynU (C7H61_01925, A0A2T1NM40)
  3-hydroxy-L-kynurenine + H2O = 3-hydroxyanthranilate + L-alanine + H(+) [RHEA:25143]
  L-kynurenine + H2O = anthranilate + L-alanine + H(+) [RHEA:16813]
Step 3 of 3: 3-hydroxyanthranilate 3,4-dioxygenase (EC 1.13.11.6). Genes: nbaC (C7H61_01895, A0A2T1NM51)
  3-hydroxyanthranilate + O2 = (2Z,4Z)-2-amino-3-carboxymuconate 6-semialdehyde [RHEA:17953]

Sub-pathway: nicotinate D-ribonucleotide from quinolinate
Step 1 of 1: nicotinate-nucleotide diphosphorylase (carboxylating) (EC 2.4.2.19). Genes: nadC (C7H61_02585, A0A2T1NKH5)
  nicotinate beta-D-ribonucleotide + CO2 + diphosphate = quinolinate + 5-phospho-alpha-D-ribose 1-diphosphate + 2 H(+) [RHEA:12733]

Sub-pathway: deamido-NAD(+) from nicotinate D-ribonucleotide
Step 1 of 1: nicotinate-nucleotide adenylyltransferase (EC 2.7.7.18). Genes: nadD (C7H61_03455, A0A2T1NHX1)
  nicotinate beta-D-ribonucleotide + ATP + H(+) = deamido-NAD(+) + diphosphate [RHEA:22860]

Sub-pathway: NAD(+) from deamido-NAD(+) (ammonia route)
Step 1 of 1: NAD(+) synthase (EC 6.3.1.5). Genes: nadE (C7H61_12130, A0A2T1N7V3)
  deamido-NAD(+) + NH4(+) + ATP = AMP + diphosphate + NAD(+) + H(+) [RHEA:21188]

Pathway: NAD(+) biosynthesis (cofactor biosynthesis) in Mesoflavibacter zeaxanthinifaciens subsp. sabulilitoris.
